Organism: Chlamydomonas reinhardtii
Source: MapMan bin assignment (MapMan 3, JGI v5.5)

Peptidylprolyl isomerase;protein (1):
CHLRE_02g114700v5

MapMan bin: cell > motility > eukaryotes > radial spoke > stalk;cell > cycle
Parent bin: cell > motility > eukaryotes > radial spoke > stalk;cell
Child terms with annotated genes: cell > motility > eukaryotes > radial spoke > stalk;cell > cycle > peptidylprolyl isomerase;protein (1)
